Pathway: beta-Alanine metabolism - Candidatus Nitrosacidococcus tergens
KEGG pathway ntg00410
Organism: Candidatus Nitrosacidococcus tergens (Prokaryotes > Bacteria > other Gammaproteobacteria > Nitrosacidococcus)
Projected from a reference pathway through KEGG orthologs, so not all of it need apply to this organism.
Only part of this genome's gene assignments is listed here.
Class: Metabolism > Metabolism of other amino acids

Reactions
  beta-Alanine => Pantothenate. ATP + (R)-Pantoate + beta-Alanine <=> AMP + Diphosphate + Pantothenate (R02473, EC 6.3.2.1). Catalysed by pantoate--beta-alanine ligase: panC (NSCAC_1131).
  L-Aspartate => beta-Alanine. L-Aspartate <=> beta-Alanine + CO2 (R00489, EC 4.1.1.11). Catalysed by aspartate 1-decarboxylase: panD (NSCAC_1130).
